Clusters of the STRING functional association network
Organism: Cicer arietinum

Mixed, incl. Retinoblastoma-binding protein 5/Swd1, and Domain in SPla and the RYanodine Receptor.: LOC101507736, LOC101492719, LOC101490018, LOC101492648, LOC101504399, LOC101507481
Mixed, incl. Nucleosome core, and Snf2, ATP coupling domain: LOC101488556, LOC101514067, LOC101504171, LOC101502470, LOC101497986, LOC101507449, LOC101504461, LOC101508018, LOC101497970, LOC101493153
Mixed, incl. Snf2, ATP coupling domain, and Histone H3/CENP-A: LOC101502470, LOC101497986, LOC101507449, LOC101508018, LOC101493153
Nucleosome core, and NAP-like superfamily: LOC101489870, LOC101514392, LOC101497018, LOC101505124, LOC101514065, LOC101502541
Mixed, incl. DNA replication-dependent chromatin assembly, and HIR complex: LOC101509983, LOC101504326, LOC101490136, LOC101511772, LOC101491774, LOC101493546, LOC101515032, LOC101509329, LOC101510731, LOC101510985, CenH3
Mixed, incl. Histone-binding protein RBBP4, N-terminal, and Chromatin remodeling at centromere: LOC101504326, LOC101511772, LOC101515032, LOC101509329, LOC101510985, CenH3
Transcriptional Regulation by E2F6, and Histone H3-K27 trimethylation: LOC101509771, LOC101497919, LOC101502953, LOC101494145, LOC101505761, LOC101505428, LOC101509509, LOC101502118, LOC101507081, LOC101513620, LOC101501646, LOC101513120, LOC101514533, LOC101512793, LOC101511861, LOC101502343, LOC101505530, LOC101507166, LOC101511538, LOC101490101, LOC105852291, LOC101504036, LOC113785759, LOC113784963, LOC101496163
PcG protein complex, and Polycomb protein, VEFS-Box: LOC101509771, LOC101494145, LOC101505761, LOC101505428, LOC101509509, LOC101502118, LOC101507081, LOC101501646, LOC101513120, LOC101514533, LOC101512793, LOC101511861, LOC101511538, LOC105852291, LOC101496163
Histone H3-K27 trimethylation, and Polycomb protein, VEFS-Box: LOC101509771, LOC101505428, LOC101509509, LOC101502118, LOC101507081, LOC101513120, LOC101514533, LOC101512793, LOC101511861, LOC101511538
Mixed, incl. Polycomb protein, VEFS-Box, and CXC domain: LOC101505428, LOC101509509, LOC101507081, LOC101511861, LOC101511538
Mixed, incl. Harbinger transposase-derived protein, and E3 ubiquitin protein ligase DRIP1-like: LOC101497919, LOC101502953, LOC101502343, LOC101505530, LOC101490101, LOC101504036, LOC113785759
Histone H3-K9 methyltransferase, plant, and Protein SET DOMAIN GROUP 2, C-terminal: LOC101490644, LOC101495955, LOC101498068, LOC101507609, LOC101495356, LOC101489576, LOC101515628, LOC101496730, LOC101511307, LOC101508428
Protein SET DOMAIN GROUP 2, C-terminal, and Histone methyltransferase activity (H3-K9 specific): LOC101490644, LOC101507609, LOC101496730, LOC101511307, LOC101508428
Mixed, incl. Histone deacetylation, and HDACs deacetylate histones: LOC101508586, LOC101510960, LOC101493250, LOC101500905, LOC101501320, LOC101494012, LOC101500411, LOC101504905, LOC101504689, LOC101488742, LOC101500744, LOC101497850, LOC101510154, LOC101498413, LOC101509629, LOC101501388, LOC101513179, LOC101515579, LOC101514164, LOC101507737, LOC101504857, LOC101488469, LOC101488682, LOC101490333, LOC101497897, LOC101513443, LOC101505187, LOC101490359, LOC101510338, LOC101511622, LOC101502131, LOC101493694, LOC101506720, LOC101490037, LOC101500650, LOC113785382, LOC101508564, LOC113783967, LOC101502132, LOC113787806, CAP2
Histone deacetylation, and HDACs deacetylate histones: LOC101508586, LOC101510960, LOC101493250, LOC101500905, LOC101501320, LOC101494012, LOC101500411, LOC101504905, LOC101504689, LOC101488742, LOC101500744, LOC101497850, LOC101510154, LOC101509629, LOC101501388, LOC101513179, LOC101515579, LOC101514164, LOC101507737, LOC101504857, LOC101488469, LOC101488682, LOC101490333, LOC101497897, LOC101513443, LOC101505187, LOC101510338, LOC101511622, LOC101502131, LOC101493694, LOC101500650, LOC113785382, LOC101508564, LOC113783967, LOC101502132
Histone deacetylation, and MRG domain: LOC101508586, LOC101510960, LOC101493250, LOC101500905, LOC101501320, LOC101494012, LOC101500411, LOC101504689, LOC101488742, LOC101500744, LOC101497850, LOC101510154, LOC101509629, LOC101501388, LOC101513179, LOC101515579, LOC101507737, LOC101504857, LOC101488469, LOC101488682, LOC101490333, LOC101497897, LOC101513443, LOC101505187, LOC101511622, LOC101502131, LOC101493694, LOC113785382, LOC113783967
Cytosolic small ribosomal subunit, and Ribosomal protein S6e: RS3A, LOC101509570, LOC101500252, LOC101489775, LOC101491484, LOC101514953, LOC101488232, LOC101500054, LOC101494112, LOC101495717, LOC101500917, LOC101510766, LOC101501345, LOC101502831, LOC101492164, LOC101509579, LOC101513773, LOC101504783, LOC101495311, LOC101511312, LOC101502634, LOC101509611, LOC101512637, LOC101490279, LOC101493843, LOC101514047, LOC101511450, LOC101507310, LOC101512651, LOC101493001, LOC101502471, LOC101511786, LOC101490631, LOC101501622, LOC101497003, LOC101513207, LOC101507648, LOC101510003, LOC101492487, LOC101513447, LOC101494865, LOC101506927, LOC101494373, LOC101499786, LOC101512410, LOC101507753, RS3A_CICAR
Histone deacetylation, and MRG domain: LOC101508586, LOC101510960, LOC101493250, LOC101501320, LOC101494012, LOC101504689, LOC101500744, LOC101497850, LOC101510154, LOC101509629, LOC101501388, LOC101513179, LOC101515579, LOC101507737, LOC101504857, LOC101488469, LOC101488682, LOC101490333, LOC101497897, LOC101513443, LOC101505187, LOC101502131, LOC113785382, LOC113783967
Mixed, incl. Histone deacetylase domain, and MRG domain: LOC101510960, LOC101493250, LOC101501320, LOC101500744, LOC101497850, LOC101509629, LOC101513179, LOC101515579, LOC101504857, LOC101490333, LOC101497897
Mixed, incl. MRG domain, and SUVR5, C2H2-type Zinc finger, 3 repeats: LOC101501320, LOC101500744, LOC101509629, LOC101513179, LOC101497897
Histone deacetylase domain, and PX domain-containing protein EREX-like: LOC101508586, LOC101504689, LOC101510154, LOC101501388, LOC101507737, LOC101488469, LOC101488682, LOC101513443, LOC101505187, LOC101502131
Histone deacetylase domain, and Histone H3 deacetylation: LOC101504689, LOC101510154, LOC101501388, LOC101507737, LOC101505187
Cytosolic small ribosomal subunit, and Ribosomal protein S6e: RS3A, LOC101509570, LOC101500252, LOC101489775, LOC101491484, LOC101514953, LOC101488232, LOC101500054, LOC101494112, LOC101495717, LOC101500917, LOC101501345, LOC101492164, LOC101509579, LOC101513773, LOC101504783, LOC101495311, LOC101511312, LOC101502634, LOC101509611, LOC101512637, LOC101490279, LOC101493843, LOC101514047, LOC101511450, LOC101507310, LOC101493001, LOC101502471, LOC101511786, LOC101490631, LOC101501622, LOC101497003, LOC101513207, LOC101510003, LOC101492487, LOC101494865, LOC101506927, LOC101494373, LOC101499786, LOC101512410, LOC101507753, RS3A_CICAR
Mixed, incl. Associated with SET domains, and Regulation of histone exchange: LOC101491390, LOC101489609, LOC101507926, LOC101503412, LOC101507618, LOC101500172
Cytosolic small ribosomal subunit, and Ribosomal protein S6e: LOC101509570, LOC101500252, LOC101489775, LOC101491484, LOC101514953, LOC101488232, LOC101500054, LOC101494112, LOC101495717, LOC101500917, LOC101501345, LOC101492164, LOC101509579, LOC101513773, LOC101504783, LOC101495311, LOC101511312, LOC101509611, LOC101490279, LOC101493843, LOC101514047, LOC101493001, LOC101502471, LOC101511786, LOC101490631, LOC101501622, LOC101497003, LOC101513207, LOC101510003, LOC101492487, LOC101494865, LOC101506927, LOC101494373, LOC101499786, LOC101507753, RS3A_CICAR
HuR (ELAVL1) binds and stabilizes mRNA, and Exportin-1/5: LOC101492322, LOC101497893, LOC101511377, LOC101511818, LOC101514391
Mixed, incl. ATP-dependent chromatin remodeler activity, and H4 histone acetyltransferase complex: LOC101510831, LOC101494088, LOC101511691, LOC101490528, LOC101495370, LOC101499232, LOC101497492, LOC101511005, LOC101506942, LOC101501790, LOC101489506, LOC101489066, LOC101507271, LOC101495858, LOC101494052, LOC101489512, LOC101494903, LOC101490716, LOC101496432, LOC101495115, LOC101507294, LOC101506639, LOC101490497, LOC101491360, LOC101488527, LOC101509090, LOC101509093, LOC101503867, LOC101513399, LOC101495895, LOC101496986, LOC101505148, LOC101507328, LOC101490208, LOC101512581, LOC101512131, LOC101489679, LOC101499225, LOC101500494, LOC101501138, LOC101511838, LOC101493619, LOC101498932, LOC101495214, LOC101507863, LOC101492969, LOC101495091, LOC101507523, LOC101510984, LOC101515116, LOC101513906, LOC101490198, LOC101489441, LOC101491986, LOC101501113, LOC101497818, LOC101488434
Mixed, incl. INO80-type complex, and NuA4 histone acetyltransferase complex: LOC101510831, LOC101494088, LOC101495370, LOC101497492, LOC101506942, LOC101501790, LOC101489506, LOC101489066, LOC101507271, LOC101494052, LOC101489512, LOC101494903, LOC101490716, LOC101496432, LOC101495115, LOC101507294, LOC101506639, LOC101490497, LOC101491360, LOC101488527, LOC101509093, LOC101503867, LOC101513399, LOC101496986, LOC101507328, LOC101490208, LOC101512131, LOC101489679, LOC101500494, LOC101501138, LOC101511838, LOC101495214, LOC101492969, LOC101495091, LOC101510984, LOC101515116, LOC101513906, LOC101490198, LOC101491986, LOC101497818, LOC101488434
Swr1 complex, and NuA4 histone acetyltransferase complex: LOC101506942, LOC101501790, LOC101489506, LOC101489066, LOC101494052, LOC101489512, LOC101490716, LOC101507294, LOC101506639, LOC101490497, LOC101491360, LOC101488527, LOC101513399, LOC101496986, LOC101490208, LOC101489679, LOC101500494, LOC101501138, LOC101495214, LOC101492969, LOC101490198, LOC101488434
Swr1 complex, and Histone 2A: LOC101489506, LOC101490716, LOC101507294, LOC101506639, LOC101490497, LOC101491360, LOC101496986, LOC101490208, LOC101492969, LOC101488434
Cytosolic small ribosomal subunit: LOC101500252, LOC101489775, LOC101491484, LOC101514953, LOC101488232, LOC101500054, LOC101494112, LOC101495717, LOC101500917, LOC101501345, LOC101509579, LOC101513773, LOC101504783, LOC101495311, LOC101511312, LOC101509611, LOC101490279, LOC101493843, LOC101514047, LOC101493001, LOC101511786, LOC101490631, LOC101501622, LOC101497003, LOC101513207, LOC101510003, LOC101492487, LOC101506927, LOC101494373, LOC101499786, LOC101507753
Swr1 complex: LOC101490716, LOC101506639, LOC101496986, LOC101492969, LOC101488434
NuA4 histone acetyltransferase complex, and Histone acetyltransferase subunit NuA4: LOC101506942, LOC101501790, LOC101489066, LOC101494052, LOC101489512, LOC101488527, LOC101513399, LOC101501138, LOC101495214, LOC101490198
NuA4 histone acetyltransferase complex, and Histone acetyltransferase subunit NuA4: LOC101506942, LOC101501790, LOC101488527, LOC101513399, LOC101501138
DNA Damage Recognition in GG-NER, and HIRAN domain: LOC101510831, LOC101495370, LOC101497492, LOC101507271, LOC101494903, LOC101496432, LOC101495115, LOC101509093, LOC101503867, LOC101507328, LOC101512131, LOC101511838, LOC101495091, LOC101513906, LOC101497818
DNA Damage Recognition in GG-NER, and HIRAN domain: LOC101510831, LOC101495370, LOC101507271, LOC101494903, LOC101496432, LOC101509093, LOC101507328, LOC101512131, LOC101495091, LOC101513906
Cytosolic small ribosomal subunit: LOC101489775, LOC101491484, LOC101514953, LOC101488232, LOC101494112, LOC101495717, LOC101500917, LOC101501345, LOC101509579, LOC101504783, LOC101495311, LOC101511312, LOC101509611, LOC101490279, LOC101493843, LOC101493001, LOC101511786, LOC101490631, LOC101501622, LOC101497003, LOC101513207, LOC101492487, LOC101494373, LOC101499786, LOC101507753
DNA Damage Recognition in GG-NER: LOC101495370, LOC101507271, LOC101509093, LOC101512131, LOC101513906
Mixed, incl. Protein DEK, and Transcription-coupled nucleotide-excision repair: LOC101511691, LOC101499232, LOC101511005, LOC101495858, LOC101509090, LOC101495895, LOC101505148, LOC101499225, LOC101493619, LOC101498932, LOC101507863, LOC101507523, LOC101489441
Protein DEK, and Sulfite exporter TauE/SafE: LOC101511691, LOC101509090, LOC101495895, LOC101498932, LOC101507523, LOC101489441
